Vitamin digestion and absorption - Tripterygium wilfordii (thunder duke vine)
KEGG pathway twl04977
Organism: Tripterygium wilfordii (thunder duke vine) (Eukaryotes > Plants > Eudicots > Bittersweet family)
Projected from a reference pathway through KEGG orthologs, so not all of it need apply to this organism.
Class: Organismal Systems > Digestive system

Vitamins are a diverse and chemically unrelated group of organic substances that share a common feature of being essential for normal health and well-being. They catalyze numerous biochemical reactions. Because humans and other mammals cannot synthesize these compounds (except for some synthesis of niacin), they must obtain them from exogenous sources via intestinal absorption. Vitamins are classified based on their solubility in water or fat. Most of the water-soluble vitamins are transported across the small intestinal membrane by carrier-mediated mechanisms, but vitamin B12, cobalamin, is transported by a receptor-mediated mechanism. Intestinal absorption of fat-soluble vitamins requires all of the processes needed for fat absorption. After digestion, these vitamins and the products of pancreatic hydrolysis of triglycerides (TG) are emulsified by bile salts to form mixed micelles which are taken up by intestinal enterocytes and incorporated into chylomicrons (CM). CM are then secreted into the lymphatic system, and finally moves into the plasma.

## Genes
* 119998131: nucleobase-ascorbate transporter 11 isoform X1 [K14611]
* 119995283: LIMR family protein At5g01460-like [K14617]
* 120013829: LIMR family protein At5g01460 [K14617]
